Gluconeogenesis in Pseudofrankia inefficax

Class: Carbohydrate biosynthesis. Proteins placed by automatic annotation (unreviewed entries).

Member: phosphoenolpyruvate carboxykinase (GTP) (EC 4.1.1.32). Genes: pckG (FraEuI1c_0673, E3ITJ4)
  oxaloacetate + GTP = phosphoenolpyruvate + GDP + CO2 [RHEA:10388]
Member: fructose-bisphosphatase (EC 3.1.3.11). Genes: FraEuI1c_0696 (E3ITL7)
  beta-D-fructose 1,6-bisphosphate + H2O = beta-D-fructose 6-phosphate + phosphate [RHEA:11064]
Member: glucose-6-phosphate isomerase (EC 5.3.1.9). Genes: pgi (FraEuI1c_7134, E3IYM8)
  alpha-D-glucose 6-phosphate = beta-D-fructose 6-phosphate [RHEA:11816]
Member: triose-phosphate isomerase (EC 5.3.1.1). Genes: tpiA (FraEuI1c_4877, E3J1Q9)
  D-glyceraldehyde 3-phosphate = dihydroxyacetone phosphate [RHEA:18585]
Member: pyruvate carboxylase (EC 6.4.1.1). Genes: FraEuI1c_6788 (E3JDJ1)
  hydrogencarbonate + pyruvate + ATP = oxaloacetate + ADP + phosphate + H(+) [RHEA:20844]
